MapMan bin: Solute transport > carrier-mediated transport > CDF superfamily > CaCA family > cation exchanger (NCL/EF-CAX-type)
Species: Arabidopsis thaliana
Database: MapMan bin assignment (Mercator4 X4, Ensembl Plants 39)
Identifier: 24.2.9.1.4
Parent bin: Solute transport > carrier-mediated transport > CDF superfamily > CaCA family

Genes assigned to this bin (5):
- AT1G29020 (Calcium-binding EF-hand family protein)
- AT1G29025 (Calcium-binding EF-hand family protein)
- AT1G53210 (sodium/calcium exchanger family protein / calcium-binding EF hand family protein)
- AT2G34020 (Calcium-binding EF-hand family protein)
- AT2G34030 (Calcium-binding EF-hand family protein)
